Organism: Ferrimonas lipolytica. Proteins placed by automatic annotation (unreviewed entries).

Sub-pathway: L-histidine from 5-phospho-alpha-D-ribose 1-diphosphate
Step 1 of 9: ATP phosphoribosyltransferase (EC 2.4.2.17). Genes: hisG (HER31_07610, A0A6H1UDP8)
  1-(5-phospho-beta-D-ribosyl)-ATP + diphosphate = 5-phospho-alpha-D-ribose 1-diphosphate + ATP [RHEA:18473]
Step 3 of 9: phosphoribosyl-AMP cyclohydrolase (EC 3.5.4.19); phosphoribosyl-ATP diphosphatase (EC 3.6.1.31). Genes: hisI (HER31_07645, A0A6H1UEW8)
  1-(5-phospho-beta-D-ribosyl)-5'-AMP + H2O = 1-(5-phospho-beta-D-ribosyl)-5-[(5-phospho-beta-D-ribosylamino)methylideneamino]imidazole-4-carboxamide [RHEA:20049]
  1-(5-phospho-beta-D-ribosyl)-ATP + H2O = 1-(5-phospho-beta-D-ribosyl)-5'-AMP + diphosphate + H(+) [RHEA:22828]
Step 4 of 9: 1-(5-phosphoribosyl)-5-[(5-phosphoribosylamino)methylideneamino]imidazole-4-carboxamide isomerase (EC 5.3.1.16). Genes: hisA (HER31_07635, A0A6H1UCI6)
  1-(5-phospho-beta-D-ribosyl)-5-[(5-phospho-beta-D-ribosylamino)methylideneamino]imidazole-4-carboxamide = 5-[(5-phospho-1-deoxy-D-ribulos-1-ylimino)methylamino]-1-(5-phospho-beta-D-ribosyl)imidazole-4-carboxamide [RHEA:15469]
Step 5 of 9: imidazole glycerol-phosphate synthase (EC 4.3.2.10). Genes: hisF (HER31_07640, A0A6H1UCF0)
  5-[(5-phospho-1-deoxy-D-ribulos-1-ylimino)methylamino]-1-(5-phospho-beta-D-ribosyl)imidazole-4-carboxamide + L-glutamine = D-erythro-1-(imidazol-4-yl)glycerol 3-phosphate + 5-amino-1-(5-phospho-beta-D-ribosyl)imidazole-4-carboxamide + L-glutamate + H(+) [RHEA:24793]
Step 5 of 9: imidazole glycerol-phosphate synthase (EC 4.3.2.10); glutaminase (EC 3.5.1.2). Genes: hisH (HER31_07630, A0A6H1UEI7)
  5-[(5-phospho-1-deoxy-D-ribulos-1-ylimino)methylamino]-1-(5-phospho-beta-D-ribosyl)imidazole-4-carboxamide + L-glutamine = D-erythro-1-(imidazol-4-yl)glycerol 3-phosphate + 5-amino-1-(5-phospho-beta-D-ribosyl)imidazole-4-carboxamide + L-glutamate + H(+) [RHEA:24793]
  L-glutamine + H2O = L-glutamate + NH4(+) [RHEA:15889]
Step 6 of 9: imidazoleglycerol-phosphate dehydratase (EC 4.2.1.19); histidinol-phosphatase (EC 3.1.3.15). Genes: hisB (HER31_07625, A0A6H1UG29)
  D-erythro-1-(imidazol-4-yl)glycerol 3-phosphate = 3-(imidazol-4-yl)-2-oxopropyl phosphate + H2O [RHEA:11040]
  L-histidinol phosphate + H2O = L-histidinol + phosphate [RHEA:14465]
Step 7 of 9: histidinol-phosphate transaminase (EC 2.6.1.9). Genes: hisC (HER31_07620, A0A6H1UCG4), hisC (HER31_06870, A0A6H1UE48)
  L-histidinol phosphate + 2-oxoglutarate = 3-(imidazol-4-yl)-2-oxopropyl phosphate + L-glutamate [RHEA:23744]
Step 9 of 9: histidinol dehydrogenase (EC 1.1.1.23). Genes: hisD (HER31_07615, A0A6H1UDS9)
  L-histidinol + 2 NAD(+) + H2O = L-histidine + 2 NADH + 3 H(+) [RHEA:20641]

Pathway: L-histidine biosynthesis (amino-acid biosynthesis) in Ferrimonas lipolytica.
